Organism: Flaviramulus basaltis. Proteins placed by automatic annotation (unreviewed entries).

Sub-pathway: N(2)-acetyl-L-ornithine from L-glutamate
Step 2 of 4: acetylglutamate kinase (EC 2.7.2.8). Genes: argB (SAMN05428642_1011264, A0A1K2IFA9)
  N-acetyl-L-glutamate + ATP = N-acetyl-L-glutamyl 5-phosphate + ADP [RHEA:14629]
Step 3 of 4: N-acetyl-gamma-glutamyl-phosphate reductase (EC 1.2.1.38). Genes: argC (SAMN05428642_1011257, A0A1K2IER6)
  N-acetyl-L-glutamate 5-semialdehyde + phosphate + NADP(+) = N-acetyl-L-glutamyl 5-phosphate + NADPH + H(+) [RHEA:21588]

Sub-pathway: carbamoyl phosphate from bicarbonate
Step 1 of 1: carbamoyl-phosphate synthase (glutamine-hydrolyzing) (EC 6.3.5.5). Genes: carA (SAMN05428642_10172, A0A1K2IA14)
  hydrogencarbonate + L-glutamine + 2 ATP + H2O = carbamoyl phosphate + L-glutamate + 2 ADP + phosphate + 2 H(+) [RHEA:18633]
  L-glutamine + H2O = L-glutamate + NH4(+) [RHEA:15889]

Sub-pathway: L-arginine from L-ornithine and carbamoyl phosphate
Step 3 of 3: argininosuccinate lyase (EC 4.3.2.1). Genes: SAMN05428642_1011266 (A0A1K2IES2)
  2-(N(omega)-L-arginino)succinate = fumarate + L-arginine [RHEA:24020]

Not placed at a step:
Member: N-succinylornithine carbamoyltransferase (EC 2.1.3.11). Genes: argF' (SAMN05428642_1011263, A0A1K2IEV3)
  N(2)-succinyl-L-ornithine + carbamoyl phosphate = N(2)-succinyl-L-citrulline + phosphate + H(+) [RHEA:25884]
Other members. Genes: SAMN05428642_1011256 (A0A1K2IGY7)

Pathway: L-arginine biosynthesis (amino-acid biosynthesis) in Flaviramulus basaltis.
